Sphingolipid metabolism

Organism: Asparagus officinalis
Source: Plant Reactome R-AOF-1119325; GO: sphingolipid metabolic process (GO:0006665)

Inferred computationally, by protein orthology, from the curated rice pathway; names of forms and residue numbers follow that pathway's proteins.

Parent pathway: Fatty acid and lipid metabolism

Steps, following the curated links (steps without a link are placed after those that make their inputs):

Reaction 1: Formation of 3-ketosphinganine
Inputs: L-Ser [cytosol] + PALM-CoA [cytosol]
Outputs: 3-ketosphinganine [endoplasmic reticulum membrane] + CO2 [cytosol] + CoA-SH [cytosol]
Enzyme or catalyst: SPT [endoplasmic reticulum membrane], serine C-palmitoyltransferase activity (EC 2.3.1.50)
Where:
  L-Ser = L-serine zwitterion
  PALM-CoA = palmitoyl-CoA(4-)
  3-ketosphinganine = 3-dehydrosphinganine
  CoA-SH = coenzyme A(4-)
  SPT = any of Homologues of SPT, A4U43_UnF8210
  Homologues of SPT = any of LOC109831530, LOC109824798, A4U43_C03F30670, LOC109824447, LOC109823523

Reaction 2: Formation of sphinganine
Inputs: 3-ketosphinganine [endoplasmic reticulum membrane] + NADPH [cytosol]
Outputs: SPA [endoplasmic reticulum membrane] + NADP+ [cytosol]
Enzyme or catalyst: LOC109837036 [endoplasmic reticulum membrane], 3-dehydrosphinganine reductase activity (EC 1.1.1.102)
Where:
  SPA = sphinganine

Reaction 3: Formation of SPAP
Inputs: SPA [endoplasmic reticulum membrane] + ATP [cytosol]
Outputs: ADP [cytosol] + SPAP [cytosol]
Enzyme or catalyst: Homologues of SphK [cytosol], sphingosine kinase activity (EC 2.7.1.91)
Where:
  SPAP = sphinganine 1-phosphate(1-)
  Homologues of SphK = any of LOC109829982, LOC109849533
Next: step 4

Reaction 4: Formation of phosphoethanolamine
Inputs: SPAP
Outputs: HXAL + PETA
Takes place in: cytosol
Enzyme or catalyst: LOC109824028 [endoplasmic reticulum membrane], sphinganine-1-phosphate aldolase activity (EC 4.1.2.27)
Where:
  HXAL = hexadecanal
  PETA = O-phosphoethanolamine

Reaction 5: Formation of dihydroceramide
Inputs: SPA [endoplasmic reticulum membrane] + LCFA-CoA [cytosol]
Outputs: DHCE [endoplasmic reticulum membrane] + CoA-SH [cytosol]
Enzyme or catalyst: Homologues of SAT [endoplasmic reticulum membrane], sphingosine N-acyltransferase activity (EC 2.3.1.24)
Where:
  LCFA-CoA = long-chain fatty acyl-CoA
  DHCE = dihydroceramide
  Homologues of SAT = any of LOC109836186, LOC109829372
Next: step 7, step 6

Reaction 6: Formation of phytoceramide
Inputs: O2 [cytosol] + DHCE [endoplasmic reticulum membrane] + NADPH [cytosol]
Outputs: phytoceramide [endoplasmic reticulum membrane] + H2O + NADP+ [cytosol]
Enzyme or catalyst: LOC109849778 [endoplasmic reticulum membrane], fatty acid 2-hydroxylase activity

Reaction 7: Formation of CERA
Inputs: DHCE [endoplasmic reticulum membrane] + O2 [cytosol] + NADPH [cytosol]
Outputs: CERA [endoplasmic reticulum membrane] + H2O + NADP+ [cytosol]
Enzyme or catalyst: LOC109839596 [endoplasmic reticulum membrane], sphingolipid delta-4 desaturase activity (EC 1.14.19.17)
Where:
  CERA = N-acylsphingoid

Members (14): A4U43_C03F30670, A4U43_UnF8210, LOC109823523, LOC109824028, LOC109824447, LOC109824798, LOC109829372, LOC109829982, LOC109831530, LOC109836186, LOC109837036, LOC109839596, LOC109849533, LOC109849778